Organism: Homo sapiens
Evidence: text mining, prediction, high-throughput screens or automatic expansion of pathway diagrams; not curated as such by hand

Text-mined or predicted regulation:
Transcription factors without a cited paper, each regulates transcription of [this gene product]: CEBPA, CTCF, E2F4, EGR1, ESR1, FOS, FOXA1, HNF4A, STAT1, TFAP2C [PAZAR, DoRothEA confidence D]; EP300 [ENCODE-distal]; ETS1 [HOCOMOCO, PAZAR, DoRothEA confidence C]; RARA [ReMap, DoRothEA confidence D]; SNAPC4 [ARACNe-GTEx, ReMap, DoRothEA confidence C]

Target: TECPR1
Identifier: Q7Z6L1
Protein name: Tectonin beta-propeller repeat-containing protein 1